One subsystem of AGORA2 Salmonella bongori BCW 1556, a genome-scale metabolic model of Salmonella bongori BCW 1556, version 2.01: 30 reactions and 23 genes.

- D-Arabinose 5-phosphate + H2O + Phosphoenolpyruvate ⇌ 3-Deoxy-D-manno-octulosonate 8-phosphate + phosphate in the cytosol. 3-deoxy-D-manno-octulosonic-acid 8-phosphate synthease, reversible (EC 2.5.1.55), encoded by AJK17_RS06230. MetaNetX MNXR3176.
- H2O + 3-Deoxy-D-manno-octulosonate 8-phosphate → 3-Deoxy-D-manno-2-octulosonate + phosphate in the cytosol. 3-deoxy-manno-octulosonate-8-phosphatase (EC 3.1.3.45), encoded by AJK17_RS20680. MetaNetX MNXR3175.
- CTP + 3-Deoxy-D-manno-2-octulosonate → CMP-3-deoxy-D-manno-octulosonate + Diphosphate in the cytosol. 3-deoxy-manno-octulosonate cytidylyltransferase (EC 2.7.7.38), encoded by AJK17_RS07280. MetaNetX MNXR69298.
- CMP-3-deoxy-D-manno-octulosonate + KDO-lipid IV(A) ⇌ CMP + H+ + KDO(2)-lipid IV(A) in the cytosol. 3-deoxy-D-manno-octulosonic acid transferase (EC 2.4.99.13), no gene assigned. MetaNetX MNXR3620.
- Dodecanoyl-ACP (n-C12:0ACP) + KDO(2)-lipid IV(A) → acyl carrier protein + KDO(2)-lipid IV(A) with laurate in the cytosol. Endotoxin Synthesis (lauroyl transferase) (EC 2.3.1.-), encoded by AJK17_RS15445 or AJK17_RS11270 or AJK17_RS14390. MetaNetX MNXR37169.
- KDO(2)-lipid IV(A) with laurate + Myristoyl-ACP (n-C14:0ACP) → acyl carrier protein + KDO(2)-lipid (A) in the cytosol. Endotoxin Synthesis (myristoyl transferase) (EC 2.3.1.-), no gene assigned. MetaNetX MNXR26675.
- ADP-L-glycero-D-manno-heptose + KDO(2)-lipid (A) → ADP + H+ + heptosyl-kdo2-lipidA in the cytosol. heptosyltransferase I (LPS core synthesis) (EC 2.4.1.-), encoded by AJK17_RS00330. MetaNetX MNXR2941.
- ADP-L-glycero-D-manno-heptose + heptosyl-kdo2-lipidA → ADP + H+ + heptosyl-heptosyl-kdo2-lipidA in the cytosol. heptosyltransferase II (LPS core synthesis) (EC 2.4.1.-), encoded by AJK17_RS00335. MetaNetX MNXR2942.
- ATP + heptosyl-heptosyl-kdo2-lipidA → ADP + H+ + phospho-heptosyl-heptosyl-kdo2-lipidA in the cytosol. LPS heptose kinase I (LPS core synthesis) (EC 2.7.1.166), encoded by AJK17_RS00285. MetaNetX MNXR69227.
- ADP-L-glycero-D-manno-heptose + phospho-heptosyl-heptosyl-kdo2-lipidA → ADP + H+ + heptosyl-phospho-heptosyl-heptosyl-kdo2-lipidA in the cytosol. heptosyltransferase III (LPS core synthesis) (EC 2.4.1.-), encoded by AJK17_RS00275. MetaNetX MNXR83108.
- ATP + heptosyl-phospho-heptosyl-heptosyl-kdo2-lipidA → ADP + H+ + phospho-heptosyl-phospho-heptosyl-heptosyl-kdo2-lipidA in the cytosol. LPS heptose kinase II (LPS core synthesis) (EC 2.7.1.167), encoded by AJK17_RS00310. MetaNetX MNXR69228.
- CMP-3-deoxy-D-manno-octulosonate + phospho-heptosyl-phospho-heptosyl-heptosyl-kdo2-lipidA → CMP + H+ + kdo-phospho-heptosyl-phospho-heptosyl-heptosyl-kdo2-lipidA in the cytosol. 3-deoxy-D-manno-octulosonic acid transferase III (LPS core biosynthesis) (EC 2.4.99.12), encoded by AJK17_RS00315. MetaNetX MNXR69478.
- dTDP-L-rhamnose + kdo-phospho-heptosyl-phospho-heptosyl-heptosyl-kdo2-lipidA → dTDP + H+ + inner core oligosaccharide lipid A (E coli) in the cytosol. rhamnosyltransferase I (LPS core biosynthesis) (EC 2.4.1.-), no gene assigned. MetaNetX MNXR94267.
- inner core oligosaccharide lipid A (E coli) + UDPglucose → glucosyl-inner core oligosaccharide lipid A + H+ + UDP in the cytosol. glucosyltransferase I (LPS core synthesis) (EC 2.4.1.-), encoded by AJK17_RS00280. MetaNetX MNXR94192.
- glucosyl-inner core oligosaccharide lipid A + UDPglucose → galactosyl-glucosyl-inner core oligosaccharide lipid A + H+ + UDP in the cytosol. galactosyltransferase I (LPS core synthesis) (EC 2.4.1.-), encoded by AJK17_RS00295. MetaNetX MNXR69104.
- galactosyl-glucosyl-inner core oligosaccharide lipid A + UDPglucose → glucosyl-galactosyl-glucosyl-inner core oligosaccharide lipid A + H+ + UDP in the cytosol. glucosyltransferase II (LPS core synthesis) (EC 2.4.1.-), no gene assigned. MetaNetX MNXR69158.
- glucosyl-galactosyl-glucosyl-inner core oligosaccharide lipid A + UDPglucose → glucosyl-glucosyl-galactosyl-glucosyl-inner core oligosaccharide lipid A + H+ + UDP in the cytosol. glucosyltransferase III (LPS core synthesis) (EC 2.4.1.-), no gene assigned. MetaNetX MNXR69159.
- ADP-L-glycero-D-manno-heptose + glucosyl-glucosyl-galactosyl-glucosyl-inner core oligosaccharide lipid A → ADP + core oligosaccharide lipid A + H+ in the cytosol. heptosyltransferase IV (LPS core synthesis) (EC 2.4.1.56), encoded by AJK17_RS04925 or AJK17_RS00320. MetaNetX MNXR83109.
- CMP-3-deoxy-D-manno-octulosonate + 2,3,23-Tetrakis(beta-hydroxymyristoyl)-D-glucosaminyl-1,6-beta-D-glucosamine 1,4-bisphosphate → CMP + H+ + KDO-lipid IV(A) in the cytosol. 3-deoxy-D-manno-octulosonic acid transferase (EC 2.4.99.12), no gene assigned. MetaNetX MNXR3619.
- Sedoheptulose 7-phosphate ⇌ D-Glycero-D-manno-heptose 7-phosphate in the cytosol. sedoheptulose 7-phosphate isomerase (reversible) (EC 5.3.1.-), no gene assigned. MetaNetX MNXR19002.
- ATP + D-Glycero-D-manno-heptose 7-phosphate → ADP + D-Glycero-D-manno-heptose 1,7-bisphosphate + H+ in the cytosol. D-glycero-D-manno-heptose 7-phosphate kinase (EC 2.7.1.167, 2.7.7.70), no gene assigned. MetaNetX MNXR58824.
- D-Glycero-D-manno-heptose 1,7-bisphosphate + H2O → D-Glycero-D-manno-heptose 1-phosphate + phosphate in the cytosol. D-glycero-D-manno-heptose 1,7-bisphosphate phosphatase (EC 3.1.3.82, 3.1.3.83), encoded by AJK17_RS14200. MetaNetX MNXR2786.
- ATP + D-Glycero-D-manno-heptose 1-phosphate + H+ → ADP-D-glycero-D-manno-heptose + Diphosphate in the cytosol. D-glycero-D-manno-hepose 1-phosphate adenyltransferase (EC 2.7.1.167, 2.7.7.70), no gene assigned. MetaNetX MNXR74523.
- ADP-D-glycero-D-manno-heptose → ADP-L-glycero-D-manno-heptose in the cytosol. ADP-D-glycero-D-manno-heptose epimerase (EC 5.1.3.20), encoded by AJK17_RS00340. MetaNetX MNXR74422.
- dTDP-4-dehydro-6-deoxy-L-mannose(2-) + H+ + NADPH ⇌ dTDP-L-rhamnose + NADP+ in the cytosol. dTDP-4-dehydrorhamnose reductase, reversible (EC 1.1.1.133), no gene assigned. MetaNetX MNXR69950.
- H2O + UDP-3-O-(3-hydroxytetradecanoyl)-N-acetylglucosamine → Acetate + UDP-3-O-(3-hydroxytetradecanoyl)-D-glucosamine in the cytosol. UDP-3-O-acetylglucosamine deacetylase (EC 3.5.1.108), encoded by AJK17_RS10885. MetaNetX MNXR56025.
- (R)-3-Hydroxytetradecanoyl-[acyl-carrier protein] + UDP-3-O-(3-hydroxytetradecanoyl)-D-glucosamine → acyl carrier protein + H+ + UDP-2,3-bis(3-hydroxytetradecanoyl)glucosamine in the cytosol. UDP-3-O-(3-hydroxymyristoyl)glucosamine acyltransferase (EC 2.3.1.191), encoded by AJK17_RS14090. MetaNetX MNXR38093.
- 2,3-Bis(3-hydroxytetradecanoyl)-beta-D-glucosaminyl 1-phosphate + UDP-2,3-bis(3-hydroxytetradecanoyl)glucosamine → H+ + Lipid A Disaccharide + UDP in the cytosol. Lipid A disaccaride synthase (EC 2.4.1.182), encoded by AJK17_RS14105. MetaNetX MNXR55674.
- ATP + Lipid A Disaccharide → ADP + H+ + 2,3,23-Tetrakis(beta-hydroxymyristoyl)-D-glucosaminyl-1,6-beta-D-glucosamine 1,4-bisphosphate in the cytosol. Tetraacyldisaccharide 4kinase (EC 2.7.1.130), encoded by AJK17_RS07265. MetaNetX MNXR5010.
- H2O + UDP-2,3-bis(3-hydroxytetradecanoyl)glucosamine → 2 H+ + 2,3-Bis(3-hydroxytetradecanoyl)-beta-D-glucosaminyl 1-phosphate + UMP in the cytosol. UDP-sugar hydrolase (EC 3.6.1.45), encoded by AJK17_RS16595. MetaNetX MNXR5314.

Genes: AJK17_RS00340, AJK17_RS15445, AJK17_RS11270, AJK17_RS14390, AJK17_RS00295, AJK17_RS00280, AJK17_RS14200, AJK17_RS00285, AJK17_RS00310, AJK17_RS00330, AJK17_RS00335, AJK17_RS00275, AJK17_RS04925, AJK17_RS00320, AJK17_RS07280, AJK17_RS20680, AJK17_RS06230, AJK17_RS14105, AJK17_RS00315, AJK17_RS07265, AJK17_RS14090, AJK17_RS10885, AJK17_RS16595

Subsystem: Lipopolysaccharide biosynthesis